Aspergillus flavus NRRL3357
===========================

Carbohydrate-active enzymes of this genome, by CAZy family (locus or protein name [GenBank protein]).
Taxonomy ID: 332952
Lineage: cellular organisms; Eukaryota; Opisthokonta; Fungi; Dikarya; Ascomycota; saccharomyceta; Pezizomycotina; leotiomyceta; Eurotiomycetes; Eurotiomycetidae; Eurotiales; Aspergillaceae; Aspergillus; Aspergillus subgen. Circumdati; Aspergillus flavus
Glycoside Hydrolases (GH) in 329 proteins; GlycosylTransferases (GT) in 128 proteins; Polysaccharide Lyases (PL) in 25 proteins; Carbohydrate Esterases (CE) in 25 proteins; Auxiliary Activitys (AA) in 75 proteins; Carbohydrate-Binding Modules (CBM) in 49 proteins

GH1 (3): G4B84_003223 [QMW27934.1]; G4B84_008385 [QMW32954.1]; G4B84_008868 [QMW33437.1]
GH2 (8): G4B84_001385 [QMW26140.1]; G4B84_002275 [QMW26986.1]; G4B84_004023 [QMW28734.1]; G4B84_004261 [QMW28926.1]; G4B84_002632 [QMW27343.1]; G4B84_012100 [QMW36571.1]; G4B84_006220 [QMW30839.1]; G4B84_010709 [QMW35218.1]
GH3 (25): G4B84_002125 (fragment) [QMW26836.1]; G4B84_004109 [QMW28820.1]; G4B84_003442 [QMW28153.1]; G4B84_001759 [QMW26514.1]; G4B84_002466 [QMW27177.1]; G4B84_001170 [QMW25925.1]; G4B84_000310 [QMW25065.1]; G4B84_002619 [QMW27330.1]; G4B84_000466 [QMW25221.1]; G4B84_005694 [QMW30359.1]; G4B84_007503 [QMW32072.1]; G4B84_009761 [QMW34295.1]; G4B84_007364 [QMW31983.1]; G4B84_011561 [QMW36032.1]; G4B84_011784 (fragment) [QMW36255.1]; G4B84_011654 [QMW36125.1]; G4B84_011567 [QMW36038.1]; G4B84_005889 [QMW30508.1]; G4B84_012262 [QMW36733.1]; G4B84_007324 [QMW31943.1]; G4B84_007993 [QMW32562.1]; G4B84_010017 [QMW34551.1]; G4B84_008019 [QMW32588.1]; G4B84_010389 [QMW34898.1]; G4B84_006002 [QMW30621.1]
GH5 (13): G4B84_004518 [QMW29183.1]; G4B84_003964 [QMW28675.1]; endo-β-1,4-glucanase (AoCel5A; G4B84_000691) [QMW25446.1]; G4B84_002676 [QMW27387.1]; G4B84_003667 [QMW28378.1]; G4B84_001687 [QMW26442.1]; G4B84_000326 [QMW25081.1]; G4B84_000833 [QMW25588.1]; G4B84_012180 [QMW36651.1]; G4B84_005891 [QMW30510.1]; G4B84_006685 [QMW31304.1]; G4B84_005919 [QMW30538.1]; G4B84_010925 [QMW35434.1]
GH5+CBM1 (1): G4B84_010889 [QMW35398.1]
GH6 (1): G4B84_009748 [QMW34282.1]
GH7 (3): G4B84_009948 [QMW34482.1]; G4B84_012070 [QMW36541.1]; G4B84_006709 [QMW31328.1]
GH10 (3): G4B84_011317 [QMW35788.1]; G4B84_010069 (fragment) [QMW34603.1]; G4B84_007465 [QMW32034.1]
GH10+CBM1 (1): G4B84_011397 [QMW35868.1]
GH11 (4): G4B84_008345 [QMW32914.1]; G4B84_005716 [QMW30381.1]; G4B84_010154 [QMW34688.1]; G4B84_011550 [QMW36021.1]
GH12 (5): G4B84_003589 [QMW28300.1]; G4B84_002428 [QMW27139.1]; G4B84_005718 [QMW30383.1]; G4B84_010353 [QMW34862.1]; G4B84_008070 [QMW32639.1]
GH13 (10): G4B84_003854 [QMW28565.1]; G4B84_002477 [QMW27188.1]; G4B84_004098 [QMW28809.1]; G4B84_002135 [QMW26846.1]; G4B84_001004 [QMW25759.1]; G4B84_004097 [QMW28808.1]; G4B84_008541 (fragment) [QMW33110.1]; G4B84_011559 [QMW36030.1]; G4B84_005784 [QMW30449.1]; G4B84_011350 [QMW35821.1]
GH13+GH133 (1): G4B84_001261 [QMW26016.1]
GH13+GT5 (3): G4B84_004099 [QMW28810.1]; G4B84_005349 [QMW30014.1]; G4B84_012194 [QMW36665.1]
GH13+GTnc (1): G4B84_009421 (fragment) [QMW33955.1]
GH15 (2): G4B84_003073 [QMW27784.1]; G4B84_002224 [QMW26935.1]
GH15+CBM20 (1): G4B84_011702 (fragment) [QMW36173.1]
GH16 (12): G4B84_000869 [QMW25624.1]; G4B84_003519 [QMW28230.1]; G4B84_001546 [QMW26301.1]; G4B84_002590 [QMW27301.1]; G4B84_000901 [QMW25656.1]; G4B84_001085 [QMW25840.1]; G4B84_004289 [QMW28954.1]; G4B84_005405 [QMW30070.1]; G4B84_007030 [QMW31649.1]; G4B84_005760 [QMW30425.1]; G4B84_008844 [QMW33413.1]; G4B84_008834 [QMW33403.1]
GH17 (5): G4B84_000103 [QMW24858.1]; G4B84_001528 [QMW26283.1]; G4B84_000158 [QMW24913.1]; G4B84_009196 [QMW33730.1]; G4B84_009880 [QMW34414.1]
GH18 (13): G4B84_001836 (fragment) [QMW26591.1]; G4B84_004245 [QMW28910.1]; G4B84_003193 [QMW27904.1]; G4B84_001323 (fragment) [QMW26078.1]; G4B84_001802 [QMW26557.1]; G4B84_003384 [QMW28095.1]; G4B84_003977 (fragment) [QMW28688.1]; G4B84_004521 [QMW29186.1]; G4B84_003665 [QMW28376.1]; G4B84_006829 (fragment) [QMW31448.1]; G4B84_005914 [QMW30533.1]; G4B84_006835 [QMW31454.1]; G4B84_006858 [QMW31477.1]
GH18+CBM18+GH18 (1): G4B84_009395 [QMW33929.1]
GH18+CBM19 (1): G4B84_009375 [QMW33909.1]
GH20 (3): G4B84_001477 [QMW26232.1]; G4B84_004331 [QMW28996.1]; G4B84_007956 [QMW32525.1]
GH24 (2): G4B84_005698 [QMW30363.1]; G4B84_012218 [QMW36689.1]
GH25 (1): G4B84_004260 [QMW28925.1]
GH26 (1): G4B84_010318 [QMW34827.1]
GH27 (2): G4B84_003929 [QMW28640.1]; G4B84_001859 [QMW26614.1]
GH27+CBMnc (1): G4B84_004345 [QMW29010.1]
GH28 (20): G4B84_001882 [QMW26637.1]; G4B84_003243 [QMW27954.1]; G4B84_002205 [QMW26916.1]; G4B84_002190 [QMW26901.1]; G4B84_001988 [QMW26743.1]; G4B84_004353 [QMW29018.1]; G4B84_004551 [QMW29216.1]; G4B84_000822 [QMW25577.1]; G4B84_000404 [QMW25159.1]; G4B84_009644 [QMW34178.1]; G4B84_007307 [QMW31926.1]; G4B84_010133 [QMW34667.1]; G4B84_005575 [QMW30240.1]; G4B84_005138 [QMW29803.1]; G4B84_011695 [QMW36166.1]; G4B84_006038 (fragment) [QMW30657.1]; G4B84_007194 [QMW31813.1]; G4B84_008911 [QMW33480.1]; G4B84_008318 [QMW32887.1]; G4B84_005697 [QMW30362.1]
GH28+CBM48+GH13 (1): G4B84_011934 [QMW36405.1]
GH31 (10): G4B84_001366 [QMW26121.1]; G4B84_001091 [QMW25846.1]; G4B84_003853 [QMW28564.1]; G4B84_002716 [QMW27427.1]; G4B84_004451 [QMW29116.1]; G4B84_006861 [QMW31480.1]; G4B84_005707 [QMW30372.1]; G4B84_007731 [QMW32300.1]; G4B84_007671 [QMW32240.1]; G4B84_009718 [QMW34252.1]
GH32 (4): G4B84_011633 [QMW36104.1]; G4B84_007877 [QMW32446.1]; G4B84_009020 [QMW33554.1]; G4B84_008202 [QMW32771.1]
GH33 (1): G4B84_001869 [QMW26624.1]
GH35 (8): G4B84_002842 [QMW27553.1]; G4B84_004283 [QMW28948.1]; G4B84_006274 [QMW30893.1]; G4B84_011173 (fragment) [QMW35682.1]; G4B84_010024 [QMW34558.1]; G4B84_006536 [QMW31155.1]; G4B84_008450 [QMW33019.1]; G4B84_007565 [QMW32134.1]
GH36 (3): G4B84_004831 [QMW29496.1]; G4B84_011761 [QMW36232.1]; G4B84_010323 [QMW34832.1]
GH37 (1): G4B84_000188 [QMW24943.1]
GH38 (1): G4B84_000772 [QMW25527.1]
GH43 (13): G4B84_004356 [QMW29021.1]; G4B84_001989 [QMW26744.1]; G4B84_002180 [QMW26891.1]; G4B84_001991 [QMW26746.1]; G4B84_002181 [QMW26892.1]; G4B84_001422 [QMW26177.1]; G4B84_002997 [QMW27708.1]; G4B84_000889 [QMW25644.1]; G4B84_012267 [QMW36738.1]; G4B84_006192 [QMW30811.1]; G4B84_005120 [QMW29785.1]; G4B84_007510 [QMW32079.1]; G4B84_007797 [QMW32366.1]
GH43+CBM35 (2): G4B84_011869 [QMW36340.1]; G4B84_006184 [QMW30803.1]
GH43+CBM91 (5): G4B84_001634 [QMW26389.1]; G4B84_011923 [QMW36394.1]; G4B84_007466 [QMW32035.1]; G4B84_011439 [QMW35910.1]; G4B84_007039 [QMW31658.1]
GH43+CBMnc (1): G4B84_005552 [QMW30217.1]
GH43+CE8 (1): G4B84_008777 (fragment) [QMW33346.1]
GH45 (1): G4B84_011355 (fragment) [QMW35826.1]
GH47 (5): G4B84_002855 [QMW27566.1]; G4B84_000160 [QMW24915.1]; G4B84_003861 [QMW28572.1]; G4B84_003206 [QMW27917.1]; G4B84_009595 [QMW34129.1]
GH51 (4): G4B84_008303 [QMW32872.1]; G4B84_008960 [QMW33494.1]; G4B84_006148 [QMW30767.1]; G4B84_009732 [QMW34266.1]
GH53 (2): G4B84_002572 [QMW27283.1]; G4B84_010025 [QMW34559.1]
GH54+CBM42 (1): G4B84_004208 [QMW28873.1]
GH55 (3): G4B84_004519 [QMW29184.1]; G4B84_010595 [QMW35104.1]; G4B84_009447 [QMW33981.1]
GH62 (3): G4B84_011597 (fragment) [QMW36068.1]; G4B84_007467 [QMW32036.1]; G4B84_011596 (fragment) [QMW36067.1]
GH63 (1): G4B84_008110 [QMW32679.1]
GH65 (1): G4B84_008366 [QMW32935.1]
GH67 (1): G4B84_005690 [QMW30355.1]
GH71 (8): G4B84_001566 [QMW26321.1]; G4B84_002254 [QMW26965.1]; G4B84_000714 [QMW25469.1]; G4B84_004663 [QMW29328.1]; G4B84_005879 [QMW30498.1]; G4B84_008825 (fragment) [QMW33394.1]; G4B84_006822 (fragment) [QMW31441.1]; G4B84_008910 (fragment) [QMW33479.1]
GH71+CBM24+CBM24 (1): G4B84_003075 [QMW27786.1]
GH71+CBM24+CBM24+CBM24 (1): G4B84_008479 [QMW33048.1]
GH71+CBM24+CBM24+CBM24+CBM24 (1): G4B84_008824 [QMW33393.1]
GH72 (3): G4B84_004611 [QMW29276.1]; G4B84_007889 [QMW32458.1]; G4B84_006593 [QMW31212.1]
GH72+CBM43 (4): G4B84_002707 [QMW27418.1]; G4B84_000155 [QMW24910.1]; G4B84_010178 [QMW34712.1]; G4B84_011788 [QMW36259.1]
GH75 (4): G4B84_008974 [QMW33508.1]; G4B84_008264 [QMW32833.1]; G4B84_010291 [QMW34800.1]; G4B84_008797 [QMW33366.1]
GH76 (9): G4B84_001219 [QMW25974.1]; G4B84_004021 [QMW28732.1]; G4B84_001545 [QMW26300.1]; G4B84_007286 [QMW31905.1]; G4B84_005703 (fragment) [QMW30368.1]; G4B84_012204 [QMW36675.1]; G4B84_011818 [QMW36289.1]; G4B84_007167 [QMW31786.1]; G4B84_011726 [QMW36197.1]
GH76+AA3 (1): G4B84_011576 [QMW36047.1]
GH78 (12): G4B84_003690 [QMW28401.1]; G4B84_000405 [QMW25160.1]; G4B84_003914 [QMW28625.1]; G4B84_000809 (fragment) [QMW25564.1]; G4B84_004246 [QMW28911.1]; G4B84_010162 [QMW34696.1]; G4B84_010804 [QMW35313.1]; G4B84_005928 [QMW30547.1]; G4B84_008869 [QMW33438.1]; G4B84_011870 [QMW36341.1]; G4B84_008961 [QMW33495.1]; G4B84_011306 [QMW35777.1]
GH79 (5): G4B84_007452 [QMW32021.1]; G4B84_005918 [QMW30537.1]; G4B84_005912 [QMW30531.1]; G4B84_010552 [QMW35061.1]; G4B84_011417 [QMW35888.1]
GH81 (1): G4B84_003609 [QMW28320.1]
GH88 (3): G4B84_001769 [QMW26524.1]; G4B84_002207 [QMW26918.1]; G4B84_007450 [QMW32019.1]
GH89 (1): G4B84_012190 (fragment) [QMW36661.1]
GH92 (6): G4B84_000903 [QMW25658.1]; G4B84_001896 [QMW26651.1]; G4B84_009833 [QMW34367.1]; G4B84_011353 [QMW35824.1]; G4B84_011932 [QMW36403.1]; G4B84_008374 [QMW32943.1]
GH93 (3): G4B84_003691 [QMW28402.1]; G4B84_005970 [QMW30589.1]; G4B84_010390 [QMW34899.1]
GH95 (4): G4B84_001587 (fragment) [QMW26342.1]; G4B84_001722 [QMW26477.1]; G4B84_000074 [QMW24829.1]; G4B84_001588 (fragment) [QMW26343.1]
GH105 (4): G4B84_002934 [QMW27645.1]; G4B84_010193 [QMW34727.1]; G4B84_008867 [QMW33436.1]; G4B84_010096 [QMW34630.1]
GH114 (1): G4B84_000748 [QMW25503.1]
GH115 (3): G4B84_000810 [QMW25565.1]; G4B84_010016 [QMW34550.1]; G4B84_012258 [QMW36729.1]
GH125 (1): G4B84_007182 [QMW31801.1]
GH128 (2): G4B84_002574 [QMW27285.1]; G4B84_005907 [QMW30526.1]
GH131 (2): G4B84_010277 [QMW34786.1]; G4B84_006137 [QMW30756.1]
GH132 (2): G4B84_001698 [QMW26453.1]; G4B84_006306 [QMW30925.1]
GH134 (3): G4B84_004108 [QMW28819.1]; G4B84_009743 [QMW34277.1]; G4B84_007096 [QMW31715.1]
GH135 (4): G4B84_000747 [QMW25502.1]; G4B84_012116 [QMW36587.1]; G4B84_008713 [QMW33282.1]; G4B84_007253 [QMW31872.1]
GH136 (1): G4B84_001767 [QMW26522.1]
GH140 (1): G4B84_007038 [QMW31657.1]
GH142 (1): G4B84_012041 [QMW36512.1]
GH154 (3): G4B84_002875 [QMW27586.1]; G4B84_001771 [QMW26526.1]; G4B84_007448 [QMW32017.1]
GHnc (8): G4B84_003999 [QMW28710.1]; G4B84_002238 [QMW26949.1]; G4B84_002284 (fragment) [QMW26995.1]; G4B84_005472 [QMW30137.1]; G4B84_008538 [QMW33107.1]; G4B84_009269 (fragment) [QMW33803.1]; G4B84_008850 [QMW33419.1]; G4B84_004983 [QMW29648.1]
GT1 (11): G4B84_002871 [QMW27582.1]; G4B84_001635 [QMW26390.1]; G4B84_001992 [QMW26747.1]; G4B84_000203 (fragment) [QMW24958.1]; G4B84_010345 [QMW34854.1]; G4B84_008989 [QMW33523.1]; G4B84_005380 [QMW30045.1]; G4B84_010704 [QMW35213.1]; G4B84_011912 [QMW36383.1]; G4B84_010161 [QMW34695.1]; G4B84_006271 [QMW30890.1]
GT2 (18): G4B84_002162 [QMW26873.1]; G4B84_000847 [QMW25602.1]; G4B84_001746 [QMW26501.1]; G4B84_003303 [QMW28014.1]; G4B84_001531 [QMW26286.1]; G4B84_010336 (fragment) [QMW34845.1]; G4B84_007705 [QMW32274.1]; G4B84_005516 [QMW30181.1]; G4B84_005968 [QMW30587.1]; G4B84_005614 [QMW30279.1]; G4B84_010664 [QMW35173.1]; G4B84_009580 [QMW34114.1]; G4B84_008069 [QMW32638.1]; G4B84_005517 [QMW30182.1]; G4B84_005954 [QMW30573.1]; G4B84_007591 [QMW32160.1]; G4B84_008851 [QMW33420.1]; G4B84_011161 [QMW35670.1]
GT3 (1): G4B84_007011 [QMW31630.1]
GT4 (9): G4B84_002570 [QMW27281.1]; G4B84_003471 [QMW28182.1]; G4B84_000750 [QMW25505.1]; G4B84_001176 [QMW25931.1]; G4B84_012115 [QMW36586.1]; G4B84_012290 [QMW36761.1]; G4B84_011323 [QMW35794.1]; G4B84_008707 [QMW33276.1]; G4B84_007337 [QMW31956.1]
GT4+AA3 (1): G4B84_001185 [QMW25940.1]
GT8 (5): G4B84_000145 [QMW24900.1]; G4B84_000336 [QMW25091.1]; G4B84_007721 [QMW32290.1]; G4B84_009515 [QMW34049.1]; G4B84_011691 [QMW36162.1]
GT15 (3): G4B84_006986 [QMW31605.1]; G4B84_008601 (fragment) [QMW33170.1]; G4B84_011951 [QMW36422.1]
GT20 (6): G4B84_003152 [QMW27863.1]; G4B84_000709 [QMW25464.1]; G4B84_000710 [QMW25465.1]; G4B84_009541 [QMW34075.1]; G4B84_005104 [QMW29769.1]; G4B84_007175 [QMW31794.1]
GT21 (1): G4B84_009073 [QMW33607.1]
GT22 (4): G4B84_000550 [QMW25305.1]; G4B84_000275 [QMW25030.1]; G4B84_004738 [QMW29403.1]; G4B84_006313 [QMW30932.1]
GT24 (1): G4B84_010722 [QMW35231.1]
GT31 (4): G4B84_003851 [QMW28562.1]; G4B84_000178 [QMW24933.1]; G4B84_008402 [QMW32971.1]; G4B84_012159 [QMW36630.1]
GT32 (10): G4B84_001007 [QMW25762.1]; G4B84_004103 [QMW28814.1]; G4B84_000895 [QMW25650.1]; G4B84_001144 [QMW25899.1]; G4B84_011824 [QMW36295.1]; G4B84_008170 [QMW32739.1]; G4B84_011830 [QMW36301.1]; G4B84_011828 [QMW36299.1]; G4B84_008493 [QMW33062.1]; G4B84_005636 [QMW30301.1]
GT33 (1): G4B84_011332 [QMW35803.1]
GT34 (2): G4B84_003795 [QMW28506.1]; G4B84_006234 (fragment) [QMW30853.1]
GT35 (1): G4B84_006407 [QMW31026.1]
GT39 (3): G4B84_004489 [QMW29154.1]; G4B84_009483 [QMW34017.1]; G4B84_006779 [QMW31398.1]
GT41 (1): G4B84_001368 [QMW26123.1]
GT48 (1): G4B84_000156 [QMW24911.1]
GT50 (1): G4B84_012102 (fragment) [QMW36573.1]
GT57 (2): G4B84_007189 [QMW31808.1]; G4B84_009224 [QMW33758.1]
GT58 (1): G4B84_008586 (fragment) [QMW33155.1]
GT59 (1): G4B84_005329 [QMW29994.1]
GT62 (3): G4B84_007532 [QMW32101.1]; G4B84_006077 [QMW30696.1]; G4B84_004981 [QMW29646.1]
GT66 (1): G4B84_011611 [QMW36082.1]
GT69 (4): G4B84_002746 [QMW27457.1]; G4B84_005310 (fragment) [QMW29975.1]; G4B84_010378 [QMW34887.1]; G4B84_006179 [QMW30798.1]
GT71 (5): G4B84_003409 [QMW28120.1]; G4B84_002430 [QMW27141.1]; G4B84_001858 [QMW26613.1]; G4B84_008150 [QMW32719.1]; G4B84_008691 [QMW33260.1]
GT76 (2): G4B84_003752 [QMW28463.1]; G4B84_007593 [QMW32162.1]
GT90 (4): G4B84_000334 (fragment) [QMW25089.1]; G4B84_001710 [QMW26465.1]; G4B84_003520 [QMW28231.1]; G4B84_011541 [QMW36012.1]
GTnc (17): G4B84_001745 [QMW26500.1]; G4B84_000142 [QMW24897.1]; G4B84_004730 [QMW29395.1]; G4B84_003991 [QMW28702.1]; G4B84_004274 [QMW28939.1]; G4B84_001244 [QMW25999.1]; G4B84_009984 [QMW34518.1]; G4B84_012112 [QMW36583.1]; G4B84_009401 [QMW33935.1]; G4B84_012160 [QMW36631.1]; G4B84_007782 [QMW32351.1]; G4B84_005982 [QMW30601.1]; G4B84_011411 [QMW35882.1]; G4B84_005947 [QMW30566.1]; G4B84_007282 [QMW31901.1]; G4B84_011762 [QMW36233.1]; G4B84_009187 [QMW33721.1]
PL1 (12): G4B84_003918 [QMW28629.1]; G4B84_002269 [QMW26980.1]; G4B84_012266 [QMW36737.1]; G4B84_012209 [QMW36680.1]; G4B84_010293 [QMW34802.1]; G4B84_011280 [QMW35751.1]; G4B84_007254 [QMW31873.1]; G4B84_006282 [QMW30901.1]; G4B84_011915 [QMW36386.1]; G4B84_007948 [QMW32517.1]; G4B84_005988 [QMW30607.1]; G4B84_010857 [QMW35366.1]
PL3 (3): G4B84_001638 [QMW26393.1]; G4B84_009692 [QMW34226.1]; G4B84_011740 [QMW36211.1]
PL4 (3): G4B84_002237 [QMW26948.1]; G4B84_010585 [QMW35094.1]; G4B84_006011 [QMW30630.1]
PL7 (1): G4B84_008973 [QMW33507.1]
PL9 (1): G4B84_002395 [QMW27106.1]
PL20 (2): G4B84_011977 [QMW36448.1]; G4B84_007776 [QMW32345.1]
PL26 (2): G4B84_003246 [QMW27957.1]; G4B84_010439 [QMW34948.1]
PL27 (1): G4B84_002385 [QMW27096.1]
CE1 (2): G4B84_010915 [QMW35424.1]; G4B84_001204 [QMW25959.1]
CE4 (2): G4B84_003875 [QMW28586.1]; G4B84_005217 [QMW29882.1]
CE5 (5): G4B84_002026 [QMW26781.1]; G4B84_004106 [QMW28817.1]; G4B84_004266 [QMW28931.1]; G4B84_010849 [QMW35358.1]; G4B84_010371 [QMW34880.1]
CE8 (4): G4B84_004111 [QMW28822.1]; G4B84_009230 [QMW33764.1]; G4B84_007308 [QMW31927.1]; G4B84_006538 [QMW31157.1]
CE9 (1): G4B84_011650 [QMW36121.1]
CE12 (4): G4B84_003897 [QMW28608.1]; G4B84_007734 [QMW32303.1]; G4B84_007235 [QMW31854.1]; G4B84_008873 [QMW33442.1]
CE16 (2): G4B84_000692 [QMW25447.1]; G4B84_007955 [QMW32524.1]
CEnc (2): G4B84_010753 [QMW35262.1]; G4B84_010398 [QMW34907.1]
AA1 (10): G4B84_000057 [QMW24812.1]; G4B84_001081 (fragment) [QMW25836.1]; G4B84_002134 [QMW26845.1]; G4B84_001017 [QMW25772.1]; G4B84_011833 [QMW36304.1]; G4B84_006872 [QMW31491.1]; G4B84_010923 (fragment) [QMW35432.1]; G4B84_006833 [QMW31452.1]; G4B84_008292 [QMW32861.1]; G4B84_007356 [QMW31975.1]
AA2 (2): G4B84_004761 [QMW29426.1]; G4B84_011393 (fragment) [QMW35864.1]
AA3 (36): G4B84_000758 [QMW25513.1]; G4B84_000295 (fragment) [QMW25050.1]; G4B84_001447 [QMW26202.1]; G4B84_001446 (fragment) [QMW26201.1]; G4B84_004022 [QMW28733.1]; G4B84_002532 [QMW27243.1]; G4B84_004031 [QMW28742.1]; G4B84_002834 [QMW27545.1]; G4B84_001574 [QMW26329.1]; G4B84_002690 [QMW27401.1]; glucose dehydrogenase (GDH,G4B84_001660) [QMW26415.1]; G4B84_003063 [QMW27774.1]; G4B84_004481 [QMW29146.1]; G4B84_011560 [QMW36031.1]; G4B84_008752 [QMW33321.1]; G4B84_007763 [QMW32332.1]; G4B84_011821 [QMW36292.1]; G4B84_005827 (fragment) [QMW30492.1]; G4B84_008792 [QMW33361.1]; G4B84_006359 [QMW30978.1]; G4B84_006183 [QMW30802.1]; G4B84_005791 [QMW30456.1]; G4B84_008577 [QMW33146.1]; G4B84_010479 [QMW34988.1]; G4B84_009241 [QMW33775.1]; G4B84_012094 (fragment) [QMW36565.1]; G4B84_006493 (fragment) [QMW31112.1]; G4B84_011485 [QMW35956.1]; G4B84_004930 [QMW29595.1]; G4B84_006250 (fragment) [QMW30869.1]; G4B84_005748 [QMW30413.1]; G4B84_007775 [QMW32344.1]; G4B84_005826 (fragment) [QMW30491.1]; G4B84_011599 [QMW36070.1]; G4B84_010110 (fragment) [QMW34644.1]; G4B84_011651 [QMW36122.1]
AA4 (1): G4B84_003567 (fragment) [QMW28278.1]
AA6 (1): G4B84_001325 [QMW26080.1]
AA8 (1): G4B84_004065 [QMW28776.1]
AA8+AA3 (2): G4B84_007266 [QMW31885.1]; G4B84_007888 [QMW32457.1]
AA9 (7): G4B84_002140 [QMW26851.1]; G4B84_004352 [QMW29017.1]; G4B84_004264 [QMW28929.1]; G4B84_004869 [QMW29534.1]; G4B84_010056 [QMW34590.1]; G4B84_005961 [QMW30580.1]; G4B84_011598 [QMW36069.1]
AA9+CBM1 (1): G4B84_001573 [QMW26328.1]
AA11 (5): G4B84_004657 [QMW29322.1]; G4B84_010270 [QMW34779.1]; G4B84_008281 [QMW32850.1]; G4B84_012010 [QMW36481.1]; G4B84_006912 [QMW31531.1]
AA13 (1): G4B84_008018 [QMW32587.1]
AA16 (2): G4B84_010856 [QMW35365.1]; G4B84_010597 [QMW35106.1]
CBM1+GH5 (1): G4B84_009744 [QMW34278.1]
CBM13 (2): G4B84_004703 [QMW29368.1]; G4B84_002242 [QMW26953.1]
CBM14 (1): G4B84_010458 [QMW34967.1]
CBM18+CE4+CBM18 (1): G4B84_004417 [QMW29082.1]
CBM18+GH16 (1): G4B84_008552 [QMW33121.1]
CBM21 (1): G4B84_005635 [QMW30300.1]
CBM32+AA5 (2): G4B84_002072 [QMW26827.1]; G4B84_010284 [QMW34793.1]
CBM43 (1): G4B84_007032 (fragment) [QMW31651.1]
CBM48 (2): G4B84_003251 [QMW27962.1]; G4B84_008151 [QMW32720.1]
CBM50 (2): G4B84_004067 [QMW28778.1]; G4B84_008295 [QMW32864.1]
CBM50+CBM18+GH18 (1): G4B84_000008 [QMW24763.1]
CBM50+CBM50 (2): G4B84_001220 [QMW25975.1]; G4B84_011988 [QMW36459.1]
CBM50+CBM50+CBM18+GH18 (1): G4B84_011513 [QMW35984.1]
CBM50+CBM50+CBM50 (3): G4B84_003978 [QMW28689.1]; G4B84_000163 [QMW24918.1]; G4B84_003664 [QMW28375.1]
CBM63 (1): G4B84_007607 [QMW32176.1]
CBM87+CE18 (1): G4B84_000749 [QMW25504.1]